L-histidine biosynthesis in Streptomyces showdoensis

Class: Amino-acid biosynthesis. Proteins placed by automatic annotation (unreviewed entries).

Sub-pathway: L-histidine from 5-phospho-alpha-D-ribose 1-diphosphate
Step 1 of 9: ATP phosphoribosyltransferase (EC 2.4.2.17). Genes: hisG (VO63_10655, A0A2P2GSB4)
  1-(5-phospho-beta-D-ribosyl)-ATP + diphosphate = 5-phospho-alpha-D-ribose 1-diphosphate + ATP [RHEA:18473]
Step 2 of 9: phosphoribosyl-ATP diphosphatase (EC 3.6.1.31). Genes: hisE (VO63_10660, A0A2P2GQN0)
  1-(5-phospho-beta-D-ribosyl)-ATP + H2O = 1-(5-phospho-beta-D-ribosyl)-5'-AMP + diphosphate + H(+) [RHEA:22828]
Step 3 of 9: phosphoribosyl-AMP cyclohydrolase (EC 3.5.4.19); phosphoribosyl-ATP diphosphatase (EC 3.6.1.31). Genes: hisI (VO63_08610, A0A2P2GRR9)
  1-(5-phospho-beta-D-ribosyl)-5'-AMP + H2O = 1-(5-phospho-beta-D-ribosyl)-5-[(5-phospho-beta-D-ribosylamino)methylideneamino]imidazole-4-carboxamide [RHEA:20049]
  1-(5-phospho-beta-D-ribosyl)-ATP + H2O = 1-(5-phospho-beta-D-ribosyl)-5'-AMP + diphosphate + H(+) [RHEA:22828]
Step 4 of 9: 1-(5-phosphoribosyl)-5-[(5-phosphoribosylamino)methylideneamino]imidazole-4-carboxamide isomerase (EC 5.3.1.16); phosphoribosylanthranilate isomerase (EC 5.3.1.24). Genes: priA (VO63_08580, A0A2P2GTD6)
  1-(5-phospho-beta-D-ribosyl)-5-[(5-phospho-beta-D-ribosylamino)methylideneamino]imidazole-4-carboxamide = 5-[(5-phospho-1-deoxy-D-ribulos-1-ylimino)methylamino]-1-(5-phospho-beta-D-ribosyl)imidazole-4-carboxamide [RHEA:15469]
  N-(5-phospho-beta-D-ribosyl)anthranilate = 1-(2-carboxyphenylamino)-1-deoxy-D-ribulose 5-phosphate [RHEA:21540]
Step 5 of 9: imidazole glycerol-phosphate synthase (EC 4.3.2.10). Genes: hisF (VO63_08590, A0A2P2GRT3)
  5-[(5-phospho-1-deoxy-D-ribulos-1-ylimino)methylamino]-1-(5-phospho-beta-D-ribosyl)imidazole-4-carboxamide + L-glutamine = D-erythro-1-(imidazol-4-yl)glycerol 3-phosphate + 5-amino-1-(5-phospho-beta-D-ribosyl)imidazole-4-carboxamide + L-glutamate + H(+) [RHEA:24793]
Step 5 of 9: imidazole glycerol-phosphate synthase (EC 4.3.2.10); glutaminase (EC 3.5.1.2). Genes: hisH (VO63_08575, A0A2P2GRU1)
  5-[(5-phospho-1-deoxy-D-ribulos-1-ylimino)methylamino]-1-(5-phospho-beta-D-ribosyl)imidazole-4-carboxamide + L-glutamine = D-erythro-1-(imidazol-4-yl)glycerol 3-phosphate + 5-amino-1-(5-phospho-beta-D-ribosyl)imidazole-4-carboxamide + L-glutamate + H(+) [RHEA:24793]
  L-glutamine + H2O = L-glutamate + NH4(+) [RHEA:15889]
Step 6 of 9: imidazoleglycerol-phosphate dehydratase (EC 4.2.1.19). Genes: hisB (VO63_08565, A0A2P2GRR1)
  D-erythro-1-(imidazol-4-yl)glycerol 3-phosphate = 3-(imidazol-4-yl)-2-oxopropyl phosphate + H2O [RHEA:11040]
Step 7 of 9: histidinol-phosphate transaminase (EC 2.6.1.9). Genes: hisC (VO63_08560, A0A2P2GRQ8), hisC (VO63_03530, A0A2P2GUP7)
  L-histidinol phosphate + 2-oxoglutarate = 3-(imidazol-4-yl)-2-oxopropyl phosphate + L-glutamate [RHEA:23744]
Step 8 of 9: histidinol-phosphatase (EC 3.1.3.15). Genes: VO63_10340 (A0A2P2GR75)
  L-histidinol phosphate + H2O = L-histidinol + phosphate [RHEA:14465]
Step 9 of 9: histidinol dehydrogenase (EC 1.1.1.23). Genes: hisD (VO63_08555, A0A2P2GRR2)
  L-histidinol + 2 NAD(+) + H2O = L-histidine + 2 NADH + 3 H(+) [RHEA:20641]
